Organism: Mus musculus (translated from human by orthology)
Evidence: text mining, prediction, high-throughput screens or automatic expansion of pathway diagrams; not curated as such by hand

Text-mined or predicted regulation:
- Transcription factors without a cited paper, each regulates transcription of [this gene product]: Ctcf [ENCODE-proximal, PAZAR, DoRothEA confidence D]; E2f4 [HOCOMOCO, JASPAR, PAZAR, DoRothEA confidence C]; Esr1, Ets1, Foxp1, Hnf4a, Stat1, Tfap2c [PAZAR, DoRothEA confidence D]; Gabpa, Rad21 [ENCODE-proximal]; Klf1, Sox9 [ReMap, DoRothEA confidence D]; Tfdp1 [HOCOMOCO, ReMap, DoRothEA confidence C]

Target: Zbtb45
Identifier: Q52KG4
Protein name: Zinc finger and BTB domain-containing protein 45